A KEGG organism pathway
Organism: Oxynema aestuarii (Prokaryotes > Bacteria > Cyanobacteriota > Oxynema)
Projected from a reference pathway through KEGG orthologs, so not all of it need apply to this organism.

[Interactions and regulation (reference wiring, genes placed by orthology)]
  HCG48_17815 [MMAB] activates Cob(II)alamin by binding.

[Genes]
  HCG48_17815: P-loop NTPase family protein [K00798; EC 2.5.1.17]
  metH (HCG48_07060): methionine synthase [K00548; EC 2.1.1.13]

This pathway is Cobalamin transport and metabolism - Oxynema aestuarii.
KEGG pathway oxy04980
Class: Organismal Systems > Digestive system
